Regulon: Zpz_sc00097.1.g00820.1.sm.mkhc targets (part 4 of 14)
Species: Zoysia pacifica
Database: PlantRegMap

Genes with the motif in their promoter, continued:
Zpz_sc00558.1.g00040.1.am.mk, Zpz_sc00339.1.g00050.1.sm.mk, Zpz_sc01162.1.g00150.1.am.mkhc, Zpz_sc00172.1.g00280.1.sm.mkhc, Zpz_sc00399.1.g00110.1.am.mk, Zpz_sc01158.1.g00160.1.sm.mk, Zpz_sc01948.1.g00080.1.sm.mkhc, Zpz_sc00111.1.g00240.1.am.mk, Zpz_sc00811.1.g00070.1.am.mk, Zpz_sc01384.1.g00080.1.sm.mkhc, Zpz_sc00145.1.g00210.1.am.mk, Zpz_sc00923.1.g00200.1.am.mk, Zpz_sc00774.1.g00180.1.sm.mk, Zpz_sc01159.1.g00030.1.am.mk, Zpz_sc00898.1.g00120.1.sm.mkhc, Zpz_sc00655.1.g00100.1.am.mk, Zpz_sc00186.1.g00240.1.sm.mkhc, Zpz_sc01073.1.g00130.1.sm.mk, Zpz_sc01196.1.g00180.1.am.mk, Zpz_sc00838.1.g00200.1.sm.mkhc, Zpz_sc00004.1.g00430.1.am.mkhc, Zpz_sc00423.1.g00010.1.am.mk, Zpz_sc00691.1.g00020.1.am.mk, Zpz_sc00022.1.g00730.1.am.mk, Zpz_sc03597.1.g00090.1.am.mk,
Zpz_sc01640.1.g00070.1.am.mk, Zpz_sc00007.1.g01520.1.sm.mkhc, Zpz_sc02171.1.g00060.1.sm.mk, Zpz_sc00643.1.g00090.1.am.mk, Zpz_sc01224.1.g00190.1.sm.mk, Zpz_sc00192.1.g00360.1.sm.mkhc, Zpz_sc00888.1.g00070.1.am.mk, Zpz_sc01591.1.g00030.1.sm.mk, Zpz_sc00471.1.g00310.1.am.mk, Zpz_sc01078.1.g00150.1.sm.mk, Zpz_sc00047.1.g00410.1.am.mk, Zpz_sc00094.1.g00020.1.am.mk, Zpz_sc01291.1.g00150.1.am.mk, Zpz_sc00209.1.g00420.1.sm.mkhc, Zpz_sc01907.1.g00160.1.sm.mk, Zpz_sc01680.1.g00030.1.sm.mkhc, Zpz_sc00814.1.g00110.1.sm.mkhc, Zpz_sc02258.1.g00150.1.sm.mk, Zpz_sc01066.1.g00020.1.am.mk, Zpz_sc04185.1.g00030.1.am.mk, Zpz_sc00658.1.g00170.1.es.mkhc, Zpz_sc01810.1.g00050.1.am.mkhc, Zpz_sc00570.1.g00080.1.am.mk, Zpz_sc00665.1.g00190.1.sm.mk, Zpz_sc03682.1.g00010.1.sm.mkhc,
Zpz_sc01975.1.g00060.1.sm.mkhc, Zpz_sc02412.1.g00010.1.am.mk, Zpz_sc00420.1.g00160.1.am.mk, Zpz_sc01942.1.g00040.1.am.mk, Zpz_sc02069.1.g00040.1.sm.mkhc, Zpz_sc01927.1.g00040.1.sm.mk, Zpz_sc02505.1.g00020.1.am.mk, Zpz_sc01042.1.g00200.1.sm.mkhc, Zpz_sc00064.1.g00070.1.sm.mk, Zpz_sc02061.1.g00030.1.am.mk, Zpz_sc02198.1.g00090.1.am.mk, Zpz_sc00018.1.g00530.1.sm.mkhc, Zpz_sc01264.1.g00230.1.sm.mkhc, Zpz_sc00276.1.g00260.1.am.mkhc, Zpz_sc00986.1.g00280.1.am.mk, Zpz_sc01555.1.g00050.1.sm.mkhc, Zpz_sc00999.1.g00150.1.am.mk, Zpz_sc00312.1.g00120.1.sm.mkhc, Zpz_sc02224.1.g00050.1.sm.mkhc, Zpz_sc00001.1.g00070.1.sm.mk, Zpz_sc02872.1.g00060.1.sm.mkhc, Zpz_sc00268.1.g00390.1.sm.mk, Zpz_sc00761.1.g00060.1.sm.mk, Zpz_sc01373.1.g00020.1.sm.mkhc, Zpz_sc01010.1.g00080.1.am.mk,
Zpz_sc03925.1.g00020.1.am.mk, Zpz_sc00510.1.g00080.1.sm.mk, Zpz_sc00101.1.g00010.1.sm.mkhc, Zpz_sc01537.1.g00010.1.sm.mkhc, Zpz_sc00526.1.g00140.1.am.mk, Zpz_sc01067.1.g00020.1.sm.mkhc, Zpz_sc06035.1.g00010.1.am.mkhc, Zpz_sc00148.1.g00210.1.sm.mkhc, Zpz_sc02047.1.g00010.1.am.mk, Zpz_sc00876.1.g00080.1.am.mk, Zpz_sc00536.1.g00160.1.sm.mk, Zpz_sc00607.1.g00030.1.sm.mkhc, Zpz_sc02161.1.g00050.1.sm.mkhc, Zpz_sc00699.1.g00010.1.am.mk, Zpz_sc00064.1.g00240.1.am.mk, Zpz_sc05051.1.g00010.1.am.mk, Zpz_sc00120.1.g00250.1.sm.mk, Zpz_sc01403.1.g00170.1.sm.mk, Zpz_sc01713.1.g00120.1.sm.mkhc, Zpz_sc00734.1.g00050.1.sm.mkhc, Zpz_sc01499.1.g00100.1.am.mk, Zpz_sc00013.1.g00990.1.sm.mk, Zpz_sc00486.1.g00020.1.am.mk, Zpz_sc01131.1.g00150.1.sm.mk, Zpz_sc00425.1.g00190.1.am.mk,
Zpz_sc01782.1.g00060.1.am.mk, Zpz_sc04251.1.g00040.1.am.mk, Zpz_sc00091.1.g00340.1.am.mkhc, Zpz_sc00420.1.g00220.1.am.mkhc, Zpz_sc03259.1.g00050.1.sm.mk, Zpz_sc01584.1.g00100.1.sm.mk, Zpz_sc01853.1.g00060.1.am.mk, Zpz_sc02465.1.g00020.1.sm.mkhc, Zpz_sc00267.1.g00080.1.sm.mk, Zpz_sc00706.1.g00040.1.sm.mkhc, Zpz_sc01397.1.g00120.1.sm.mkhc, Zpz_sc00633.1.g00410.1.am.mk, Zpz_sc01524.1.g00040.1.am.mkhc, Zpz_sc00276.1.g00230.1.am.mk, Zpz_sc00966.1.g00020.1.am.mk, Zpz_sc02487.1.g00110.1.sm.mkhc, Zpz_sc00302.1.g00180.1.sm.mkhc, Zpz_sc00043.1.g00450.1.am.mk, Zpz_sc00028.1.g00040.1.am.mk, Zpz_sc01148.1.g00140.1.sm.mk, Zpz_sc00170.1.g00050.1.am.mk, Zpz_sc00398.1.g00190.1.sm.mk, Zpz_sc04659.1.g00050.1.am.mk, Zpz_sc03085.1.g00010.1.sm.mkhc, Zpz_sc02819.1.g00040.1.sm.mk,
Zpz_sc00336.1.g00070.1.sm.mkhc, Zpz_sc01146.1.g00030.1.am.mkhc, Zpz_sc00007.1.g00810.1.sm.mk, Zpz_sc00521.1.g00280.1.sm.mkhc, Zpz_sc01553.1.g00090.1.am.mk, Zpz_sc00148.1.g00220.1.am.mk, Zpz_sc00091.1.g00410.1.am.mkhc, Zpz_sc00591.1.g00260.1.sm.mkhc, Zpz_sc01679.1.g00110.1.sm.mk, Zpz_sc00015.1.g00540.1.sm.mk, Zpz_sc00261.1.g00330.1.sm.mk, Zpz_sc00020.1.g00720.1.sm.mkhc, Zpz_sc03897.1.g00010.1.am.mk, Zpz_sc01937.1.g00150.1.sm.mkhc, Zpz_sc01126.1.g00150.1.am.mk, Zpz_sc01138.1.g00040.1.sm.mk, Zpz_sc00542.1.g00080.1.am.mk, Zpz_sc03144.1.g00090.1.am.mk, Zpz_sc00918.1.g00090.1.am.mk, Zpz_sc03839.1.g00030.1.am.mk, Zpz_sc01479.1.g00100.1.am.mk, Zpz_sc00013.1.g00850.1.sm.mk, Zpz_sc00015.1.g00440.1.sm.mk, Zpz_sc00845.1.g00320.1.sm.mkhc, Zpz_sc03528.1.g00050.1.am.mk,
Zpz_sc00918.1.g00040.1.am.mk, Zpz_sc01459.1.g00010.1.sm.mkhc, Zpz_sc00060.1.g00480.1.sm.mkhc, Zpz_sc03590.1.g00070.1.sm.mkhc, Zpz_sc02641.1.g00030.1.sm.mkhc, Zpz_sc00407.1.g00070.1.am.mk, Zpz_sc01387.1.g00200.1.sm.mkhc, Zpz_sc00025.1.g00370.1.sm.mk, Zpz_sc02189.1.g00050.1.sm.mk, Zpz_sc00676.1.g00190.1.am.mkhc, Zpz_sc03500.1.g00040.1.am.mk, Zpz_sc00598.1.g00250.1.sm.mkhc, Zpz_sc00221.1.g00130.1.sm.mkhc, Zpz_sc00225.1.g00150.1.sm.mkhc, Zpz_sc01807.1.g00070.1.sm.mk, Zpz_sc00382.1.g00090.1.sm.mkhc, Zpz_sc01736.1.g00120.1.am.mk, Zpz_sc03468.1.g00040.1.am.mk, Zpz_sc01333.1.g00080.1.sm.mk, Zpz_sc02870.1.g00070.1.sm.mk, Zpz_sc01216.1.g00150.1.am.mk, Zpz_sc00373.1.g00200.1.sm.mk, Zpz_sc00919.1.g00030.1.am.mkhc, Zpz_sc00313.1.g00280.1.sm.mkhc, Zpz_sc00883.1.g00070.1.am.mk,
Zpz_sc02563.1.g00040.1.sm.mkhc, Zpz_sc03543.1.g00060.1.sm.mkhc, Zpz_sc01069.1.g00010.1.sm.mkhc, Zpz_sc01226.1.g00030.1.am.mk, Zpz_sc01096.1.g00060.1.sm.mk, Zpz_sc01284.1.g00040.1.am.mk, Zpz_sc01129.1.g00070.1.sm.mk, Zpz_sc04326.1.g00030.1.es.mkhc, Zpz_sc02222.1.g00090.1.sm.mkhc, Zpz_sc06152.1.g00030.1.sm.mkhc, Zpz_sc03522.1.g00030.1.sm.mk, Zpz_sc05965.1.g00020.1.sm.mk, Zpz_sc02118.1.g00060.1.sm.mkhc, Zpz_sc00534.1.g00140.1.am.mk, Zpz_sc00053.1.g00060.1.am.mk, Zpz_sc00022.1.g00530.1.am.mk, Zpz_sc01687.1.g00030.1.sm.mkhc, Zpz_sc02248.1.g00020.1.sm.mkhc, Zpz_sc00072.1.g00160.1.am.mk, Zpz_sc00607.1.g00350.1.sm.mk, Zpz_sc02160.1.g00050.1.am.mk, Zpz_sc05112.1.g00030.1.am.mk, Zpz_sc01825.1.g00020.1.sm.mkhc, Zpz_sc00313.1.g00230.1.sm.mk, Zpz_sc00670.1.g00200.1.sm.mk,
Zpz_sc04342.1.g00020.1.am.mk, Zpz_sc01476.1.g00050.1.sm.mkhc, Zpz_sc01701.1.g00020.1.am.mk, Zpz_sc02717.1.g00040.1.am.mk, Zpz_sc01257.1.g00170.1.sm.mkhc, Zpz_sc00066.1.g00050.1.am.mk, Zpz_sc01386.1.g00060.1.sm.mkhc, Zpz_sc01096.1.g00070.1.am.mk, Zpz_sc00225.1.g00050.1.am.mkhc, Zpz_sc00410.1.g00260.1.am.mk, Zpz_sc01147.1.g00030.1.sm.mkhc, Zpz_sc01397.1.g00190.1.sm.mk, Zpz_sc00529.1.g00240.1.am.mk, Zpz_sc01483.1.g00140.1.sm.mk, Zpz_sc02300.1.g00030.1.es.mkhc, Zpz_sc03959.1.g00040.1.sm.mkhc, Zpz_sc02009.1.g00170.1.sm.mkhc, Zpz_sc00677.1.g00130.1.sm.mk, Zpz_sc00784.1.g00060.1.am.mk, Zpz_sc00807.1.g00170.1.am.mk, Zpz_sc01413.1.g00120.1.sm.mkhc, Zpz_sc03559.1.g00010.1.sm.mk, Zpz_sc00130.1.g00630.1.am.mk, Zpz_sc01077.1.g00060.1.sm.mkhc, Zpz_sc05807.1.g00010.1.am.mk,
Zpz_sc01473.1.g00030.1.am.mk, Zpz_sc08342.1.g00010.1.am.mk, Zpz_sc01056.1.g00120.1.am.mkhc, Zpz_sc00187.1.g00420.1.am.mk, Zpz_sc04247.1.g00020.1.sm.mkhc, Zpz_sc05195.1.g00020.1.sm.mk, Zpz_sc04046.1.g00050.1.sm.mkhc, Zpz_sc00236.1.g00140.1.sm.mk, Zpz_sc00084.1.g00050.1.sm.mk, Zpz_sc01280.1.g00040.1.sm.mkhc, Zpz_sc01677.1.g00070.1.sm.mkhc, Zpz_sc01055.1.g00180.1.am.mkhc, Zpz_sc00073.1.g00200.1.sm.mk, Zpz_sc01001.1.g00100.1.am.mk, Zpz_sc00579.1.g00290.1.am.mk, Zpz_sc01156.1.g00080.1.sm.mkhc, Zpz_sc00989.1.g00080.1.sm.mkhc, Zpz_sc00145.1.g00370.1.sm.mkhc, Zpz_sc02785.1.g00040.1.am.mk, Zpz_sc00277.1.g00200.1.am.mk, Zpz_sc00166.1.g00210.1.am.mk, Zpz_sc00208.1.g00110.1.sm.mk, Zpz_sc02242.1.g00170.1.sm.mk, Zpz_sc01826.1.g00100.1.sm.mkhc, Zpz_sc01085.1.g00190.1.sm.mkhc,
Zpz_sc03495.1.g00030.1.am.mk, Zpz_sc02934.1.g00090.1.am.mkhc, Zpz_sc00114.1.g00070.1.am.mk, Zpz_sc00086.1.g00090.1.am.mk, Zpz_sc03473.1.g00020.1.am.mk, Zpz_sc00854.1.g00200.1.sm.mk, Zpz_sc00551.1.g00110.1.sm.mk, Zpz_sc03685.1.g00020.1.am.mkhc, Zpz_sc00076.1.g00100.1.sm.mk, Zpz_sc00076.1.g00090.1.am.mk, Zpz_sc01233.1.g00010.1.sm.mkhc, Zpz_sc00106.1.g00160.1.am.mk, Zpz_sc05093.1.g00020.1.sm.mkhc, Zpz_sc01745.1.g00120.1.sm.mkhc, Zpz_sc02761.1.g00030.1.sm.mkhc, Zpz_sc02924.1.g00080.1.am.mk, Zpz_sc00221.1.g00300.1.sm.mkhc, Zpz_sc01560.1.g00100.1.am.mk, Zpz_sc01689.1.g00150.1.sm.mkhc, Zpz_sc01818.1.g00140.1.am.mk, Zpz_sc01681.1.g00110.1.sm.mkhc, Zpz_sc00756.1.g00030.1.am.mk, Zpz_sc00281.1.g00250.1.am.mk, Zpz_sc07505.1.g00010.1.am.mk, Zpz_sc03228.1.g00040.1.am.mk,
Zpz_sc00060.1.g00930.1.am.mkhc, Zpz_sc02441.1.g00040.1.am.mk, Zpz_sc02678.1.g00080.1.am.mk, Zpz_sc00057.1.g00080.1.am.mk, Zpz_sc02088.1.g00110.1.am.mk, Zpz_sc01803.1.g00100.1.sm.mkhc, Zpz_sc01182.1.g00170.1.am.mk, Zpz_sc01069.1.g00050.1.sm.mkhc, Zpz_sc00616.1.g00100.1.sm.mk, Zpz_sc02364.1.g00040.1.sm.mk, Zpz_sc02155.1.g00080.1.sm.mkhc, Zpz_sc02416.1.g00090.1.sm.mk, Zpz_sc02257.1.g00060.1.sm.mk, Zpz_sc00772.1.g00170.1.sm.mkhc, Zpz_sc00645.1.g00250.1.sm.mkhc, Zpz_sc01900.1.g00130.1.sm.mk, Zpz_sc01179.1.g00030.1.am.mk, Zpz_sc03759.1.g00040.1.am.mk, Zpz_sc02018.1.g00010.1.am.mk, Zpz_sc01976.1.g00110.1.sm.mk, Zpz_sc00735.1.g00090.1.am.mk, Zpz_sc02243.1.g00100.1.sm.mk, Zpz_sc03250.1.g00030.1.sm.mk, Zpz_sc00145.1.g00150.1.am.mk, Zpz_sc00769.1.g00120.1.am.mk,
Zpz_sc01250.1.g00080.1.sm.mkhc, Zpz_sc02963.1.g00020.1.am.mk, Zpz_sc00411.1.g00040.1.am.mk, Zpz_sc02522.1.g00040.1.sm.mkhc, Zpz_sc00866.1.g00160.1.am.mk, Zpz_sc01545.1.g00030.1.sm.mk, Zpz_sc00918.1.g00080.1.am.mk, Zpz_sc01298.1.g00190.1.sm.mkhc, Zpz_sc00341.1.g00080.1.am.mk, Zpz_sc00058.1.g00400.1.am.mk, Zpz_sc03049.1.g00050.1.am.mk, Zpz_sc03247.1.g00020.1.sm.mkhc, Zpz_sc03581.1.g00040.1.am.mk, Zpz_sc00033.1.g00770.1.sm.mkhc, Zpz_sc04400.1.g00030.1.am.mk, Zpz_sc01882.1.g00110.1.sm.mkhc, Zpz_sc04062.1.g00010.1.sm.mkhc, Zpz_sc03091.1.g00010.1.sm.mkhc, Zpz_sc00564.1.g00360.1.sm.mkhc, Zpz_sc00020.1.g00030.1.am.mk, Zpz_sc00118.1.g00050.1.am.mk, Zpz_sc00064.1.g00210.1.sm.mk, Zpz_sc00867.1.g00100.1.sm.mk, Zpz_sc01254.1.g00200.1.sm.mkhc, Zpz_sc02249.1.g00040.1.am.mk,
Zpz_sc03028.1.g00060.1.am.mk, Zpz_sc01734.1.g00070.1.sm.mkhc, Zpz_sc01563.1.g00040.1.am.mk, Zpz_sc03319.1.g00060.1.sm.mkhc, Zpz_sc00306.1.g00280.1.am.mk, Zpz_sc02526.1.g00050.1.sm.mkhc, Zpz_sc04193.1.g00010.1.am.mk, Zpz_sc02717.1.g00020.1.sm.mkhc, Zpz_sc01422.1.g00180.1.sm.mk, Zpz_sc00746.1.g00190.1.sm.mk, Zpz_sc01982.1.g00110.1.sm.mkhc, Zpz_sc00261.1.g00150.1.sm.mk, Zpz_sc00757.1.g00030.1.sm.mk, Zpz_sc03569.1.g00010.1.am.mk, Zpz_sc02148.1.g00060.1.am.mk, Zpz_sc01282.1.g00040.1.am.mk, Zpz_sc01250.1.g00230.1.sm.mk, Zpz_sc03203.1.g00100.1.am.mk, Zpz_sc02632.1.g00060.1.sm.mkhc, Zpz_sc00411.1.g00320.1.sm.mkhc, Zpz_sc02946.1.g00020.1.am.mk, Zpz_sc01396.1.g00010.1.sm.mk, Zpz_sc02547.1.g00020.1.sm.mkhc, Zpz_sc00246.1.g00010.1.am.mk, Zpz_sc02257.1.g00080.1.sm.mkhc,
Zpz_sc00074.1.g00710.1.am.mk, Zpz_sc04425.1.g00040.1.sm.mk, Zpz_sc00982.1.g00020.1.sm.mk, Zpz_sc01273.1.g00010.1.am.mk, Zpz_sc00598.1.g00310.1.am.mk, Zpz_sc00222.1.g00210.1.am.mk, Zpz_sc02333.1.g00080.1.es.mkhc, Zpz_sc00555.1.g00120.1.am.mkhc, Zpz_sc05065.1.g00030.1.am.mk, Zpz_sc04097.1.g00010.1.sm.mk, Zpz_sc02458.1.g00040.1.sm.mkhc, Zpz_sc00997.1.g00080.1.am.mk, Zpz_sc01870.1.g00090.1.sm.mkhc, Zpz_sc00579.1.g00070.1.am.mk, Zpz_sc01713.1.g00130.1.am.mk, Zpz_sc00996.1.g00010.1.sm.mk, Zpz_sc00351.1.g00090.1.sm.mkhc, Zpz_sc01976.1.g00040.1.sm.mkhc, Zpz_sc00241.1.g00150.1.am.mk, Zpz_sc03135.1.g00040.1.am.mk, Zpz_sc00140.1.g00540.1.sm.mkhc, Zpz_sc03375.1.g00020.1.sm.mk, Zpz_sc01945.1.g00070.1.sm.mkhc, Zpz_sc00032.1.g00270.1.sm.mk, Zpz_sc04979.1.g00010.1.am.mk,
Zpz_sc00124.1.g00270.1.sm.mkhc, Zpz_sc04142.1.g00020.1.am.mk, Zpz_sc00481.1.g00340.1.sm.mkhc, Zpz_sc01406.1.g00050.1.am.mk, Zpz_sc02757.1.g00030.1.sm.mk, Zpz_sc02801.1.g00020.1.sm.mkhc, Zpz_sc02324.1.g00080.1.sm.mk, Zpz_sc00187.1.g00490.1.sm.mkhc, Zpz_sc00782.1.g00050.1.sm.mk, Zpz_sc09348.1.g00010.1.am.mk, Zpz_sc00060.1.g00440.1.sm.mk, Zpz_sc00124.1.g00470.1.sm.mkhc, Zpz_sc00826.1.g00120.1.am.mk, Zpz_sc00015.1.g00220.1.sm.mk, Zpz_sc00278.1.g00110.1.am.mk, Zpz_sc00767.1.g00090.1.am.mk, Zpz_sc00048.1.g00740.1.sm.mkhc, Zpz_sc00091.1.g00380.1.am.mk, Zpz_sc01287.1.g00090.1.am.mk, Zpz_sc00017.1.g00910.1.am.mk, Zpz_sc01845.1.g00030.1.am.mk, Zpz_sc00121.1.g00510.1.sm.mk, Zpz_sc00907.1.g00310.1.sm.mk, Zpz_sc00121.1.g00650.1.am.mk, Zpz_sc00532.1.g00340.1.sm.mk,
Zpz_sc04103.1.g00040.1.am.mk, Zpz_sc01161.1.g00070.1.sm.mk, Zpz_sc00142.1.g00710.1.sm.mk, Zpz_sc01522.1.g00070.1.sm.mkhc, Zpz_sc00209.1.g00440.1.sm.mkhc, Zpz_sc00891.1.g00090.1.am.mk, Zpz_sc00155.1.g00220.1.am.mk, Zpz_sc01458.1.g00180.1.am.mk, Zpz_sc09677.1.g00010.1.am.mk, Zpz_sc02012.1.g00020.1.sm.mkhc, Zpz_sc02427.1.g00010.1.sm.mkhc, Zpz_sc00016.1.g00040.1.am.mk, Zpz_sc00145.1.g00050.1.am.mk, Zpz_sc00853.1.g00120.1.am.mk, Zpz_sc01257.1.g00060.1.am.mk, Zpz_sc01930.1.g00140.1.am.mk, Zpz_sc01710.1.g00060.1.sm.mkhc, Zpz_sc02734.1.g00050.1.am.mk, Zpz_sc00165.1.g00380.1.sm.mkhc, Zpz_sc03914.1.g00010.1.am.mk, Zpz_sc02010.1.g00010.1.am.mk, Zpz_sc00359.1.g00130.1.am.mk, Zpz_sc00375.1.g00170.1.sm.mkhc, Zpz_sc00002.1.g00590.1.sm.mk, Zpz_sc02067.1.g00070.1.am.mk,
Zpz_sc00659.1.g00140.1.am.mkhc, Zpz_sc03689.1.g00010.1.am.mk, Zpz_sc05309.1.g00020.1.sm.mkhc, Zpz_sc03997.1.g00060.1.am.mk, Zpz_sc00315.1.g00120.1.am.mk, Zpz_sc01032.1.g00130.1.am.mk, Zpz_sc01374.1.g00050.1.sm.mk, Zpz_sc00355.1.g00350.1.sm.mk, Zpz_sc02213.1.g00130.1.am.mk, Zpz_sc04346.1.g00010.1.am.mk, Zpz_sc01627.1.g00060.1.sm.mkhc, Zpz_sc00026.1.g00460.1.sm.mkhc, Zpz_sc00140.1.g00410.1.sm.mkhc, Zpz_sc00015.1.g00480.1.sm.mk, Zpz_sc00434.1.g00210.1.am.mk, Zpz_sc06195.1.g00010.1.sm.mk, Zpz_sc00940.1.g00150.1.sm.mkhc, Zpz_sc00344.1.g00290.1.sm.mkhc, Zpz_sc00846.1.g00080.1.am.mk, Zpz_sc01969.1.g00060.1.am.mk, Zpz_sc00344.1.g00040.1.am.mk, Zpz_sc00285.1.g00070.1.am.mk, Zpz_sc00084.1.g00280.1.am.mk, Zpz_sc00912.1.g00200.1.sm.mk, Zpz_sc00385.1.g00520.1.sm.mkhc,
Zpz_sc00587.1.g00030.1.sm.mk, Zpz_sc01080.1.g00050.1.sm.mk, Zpz_sc04370.1.g00030.1.sm.mkhc, Zpz_sc02389.1.g00040.1.am.mkhc, Zpz_sc01793.1.g00110.1.am.mk, Zpz_sc04850.1.g00030.1.sm.mk, Zpz_sc00632.1.g00290.1.am.mk, Zpz_sc00066.1.g00060.1.sm.mk, Zpz_sc03708.1.g00030.1.am.mk, Zpz_sc00001.1.g00630.1.am.mk, Zpz_sc00700.1.g00170.1.am.mk, Zpz_sc00220.1.g00150.1.sm.mkhc, Zpz_sc00337.1.g00300.1.sm.mkhc, Zpz_sc01795.1.g00020.1.sm.mk, Zpz_sc02467.1.g00020.1.sm.mk, Zpz_sc01986.1.g00070.1.am.mk, Zpz_sc05334.1.g00020.1.am.mk, Zpz_sc01087.1.g00050.1.sm.mkhc, Zpz_sc00235.1.g00140.1.am.mk, Zpz_sc02686.1.g00090.1.am.mk, Zpz_sc04597.1.g00040.1.am.mk, Zpz_sc00763.1.g00030.1.am.mk, Zpz_sc03832.1.g00010.1.am.mk, Zpz_sc01848.1.g00010.1.am.mk, Zpz_sc00567.1.g00100.1.am.mk,
Zpz_sc01777.1.g00030.1.am.mk, Zpz_sc04210.1.g00010.1.sm.mkhc, Zpz_sc01745.1.g00040.1.sm.mk, Zpz_sc02078.1.g00030.1.am.mk, Zpz_sc00180.1.g00350.1.am.mk, Zpz_sc01103.1.g00060.1.sm.mkhc, Zpz_sc01129.1.g00100.1.am.mk, Zpz_sc01143.1.g00140.1.sm.mk, Zpz_sc02066.1.g00060.1.sm.mk, Zpz_sc00481.1.g00170.1.sm.mkhc, Zpz_sc00052.1.g00390.1.am.mk, Zpz_sc00020.1.g00970.1.sm.mkhc, Zpz_sc03281.1.g00050.1.sm.mk, Zpz_sc01527.1.g00060.1.sm.mkhc, Zpz_sc00015.1.g00250.1.am.mk, Zpz_sc00418.1.g00350.1.sm.mk, Zpz_sc00869.1.g00180.1.sm.mkhc, Zpz_sc00028.1.g00340.1.sm.mk, Zpz_sc03056.1.g00120.1.sm.mkhc, Zpz_sc01064.1.g00050.1.sm.mkhc, Zpz_sc00126.1.g00170.1.am.mk, Zpz_sc02006.1.g00090.1.am.mkhc, Zpz_sc00030.1.g00510.1.am.mk, Zpz_sc00090.1.g00410.1.am.mkhc, Zpz_sc01401.1.g00070.1.sm.mkhc,
Zpz_sc02625.1.g00050.1.sm.mkhc, Zpz_sc04565.1.g00070.1.sm.mk, Zpz_sc00927.1.g00080.1.am.mk, Zpz_sc02176.1.g00040.1.am.mk, Zpz_sc01609.1.g00060.1.am.mk, Zpz_sc00040.1.g00220.1.sm.mkhc, Zpz_sc02978.1.g00040.1.sm.mkhc, Zpz_sc00159.1.g00160.1.am.mk, Zpz_sc01330.1.g00120.1.am.mk, Zpz_sc00341.1.g00470.1.am.mk, Zpz_sc05452.1.g00030.1.sm.mkhc, Zpz_sc00699.1.g00200.1.sm.mkhc, Zpz_sc01276.1.g00190.1.am.mk, Zpz_sc05163.1.g00010.1.sm.mkhc, Zpz_sc00313.1.g00080.1.sm.mkhc, Zpz_sc00379.1.g00260.1.am.mk, Zpz_sc00090.1.g00180.1.am.mk, Zpz_sc02806.1.g00080.1.am.mk, Zpz_sc01271.1.g00260.1.sm.mkhc, Zpz_sc00650.1.g00320.1.am.mk, Zpz_sc01478.1.g00160.1.sm.mk, Zpz_sc00865.1.g00240.1.sm.mkhc, Zpz_sc01229.1.g00140.1.am.mk, Zpz_sc00341.1.g00410.1.sm.mk, Zpz_sc00251.1.g00270.1.sm.mk,
Zpz_sc03855.1.g00030.1.sm.mk, Zpz_sc02362.1.g00110.1.am.mk, Zpz_sc01239.1.g00070.1.am.mkhc, Zpz_sc00171.1.g00670.1.sm.mk, Zpz_sc04739.1.g00050.1.am.mk, Zpz_sc02153.1.g00110.1.sm.mk, Zpz_sc00113.1.g00460.1.am.mk, Zpz_sc03143.1.g00060.1.sm.mk, Zpz_sc02899.1.g00030.1.am.mk, Zpz_sc05683.1.g00020.1.am.mk, Zpz_sc06446.1.g00020.1.am.mk, Zpz_sc02361.1.g00040.1.sm.mkhc, Zpz_sc00107.1.g00340.1.sm.mk, Zpz_sc00375.1.g00260.1.am.mk, Zpz_sc03394.1.g00010.1.am.mk, Zpz_sc00846.1.g00050.1.sm.mk, Zpz_sc03202.1.g00020.1.am.mk, Zpz_sc02539.1.g00010.1.am.mk, Zpz_sc00157.1.g00610.1.sm.mk, Zpz_sc03682.1.g00020.1.am.mk, Zpz_sc00876.1.g00130.1.sm.mkhc, Zpz_sc00371.1.g00130.1.sm.mkhc, Zpz_sc00140.1.g00220.1.sm.mkhc, Zpz_sc03704.1.g00020.1.am.mk, Zpz_sc03441.1.g00060.1.sm.mk,
Zpz_sc00418.1.g00310.1.sm.mk, Zpz_sc00057.1.g00190.1.sm.mk, Zpz_sc00109.1.g00040.1.sm.mk, Zpz_sc01026.1.g00070.1.sm.mkhc, Zpz_sc04433.1.g00010.1.am.mk, Zpz_sc01619.1.g00150.1.am.mk, Zpz_sc01281.1.g00060.1.am.mk, Zpz_sc01120.1.g00040.1.sm.mkhc, Zpz_sc00130.1.g00250.1.sm.mkhc, Zpz_sc03607.1.g00030.1.am.mk, Zpz_sc02300.1.g00080.1.sm.mkhc, Zpz_sc00024.1.g00120.1.sm.mkhc, Zpz_sc00889.1.g00140.1.sm.mkhc, Zpz_sc03711.1.g00060.1.sm.mk, Zpz_sc02520.1.g00070.1.sm.mk, Zpz_sc01203.1.g00150.1.am.mkhc, Zpz_sc00425.1.g00230.1.sm.mkhc, Zpz_sc00130.1.g00170.1.am.mk, Zpz_sc04863.1.g00020.1.sm.mkhc, Zpz_sc00103.1.g00140.1.am.mk, Zpz_sc00131.1.g00030.1.am.mk, Zpz_sc01331.1.g00190.1.sm.mkhc, Zpz_sc05907.1.g00010.1.am.mk, Zpz_sc00033.1.g00520.1.sm.mkhc, Zpz_sc00047.1.g00130.1.am.mk,
Zpz_sc00097.1.g00550.1.sm.mkhc, Zpz_sc04606.1.g00010.1.am.mk, Zpz_sc00038.1.g00220.1.sm.mk, Zpz_sc00003.1.g00310.1.am.mk, Zpz_sc00403.1.g00220.1.sm.mkhc, Zpz_sc00140.1.g00080.1.sm.mk, Zpz_sc00471.1.g00050.1.sm.mkhc, Zpz_sc00107.1.g00240.1.sm.mk, Zpz_sc02517.1.g00080.1.am.mk, Zpz_sc00110.1.g00370.1.am.mkhc, Zpz_sc00496.1.g00210.1.sm.mk, Zpz_sc00868.1.g00080.1.am.mk, Zpz_sc00286.1.g00450.1.am.mk, Zpz_sc00077.1.g00720.1.am.mkhc, Zpz_sc00803.1.g00140.1.sm.mkhc, Zpz_sc01522.1.g00060.1.am.mk, Zpz_sc01756.1.g00090.1.sm.mkhc, Zpz_sc00045.1.g00620.1.sm.mkhc, Zpz_sc04133.1.g00010.1.am.mk, Zpz_sc00351.1.g00390.1.sm.mk, Zpz_sc01132.1.g00190.1.sm.mk, Zpz_sc02988.1.g00040.1.am.mk, Zpz_sc01352.1.g00270.1.sm.mkhc, Zpz_sc01914.1.g00080.1.am.mk, Zpz_sc00828.1.g00060.1.am.mk,
Zpz_sc02361.1.g00080.1.sm.mk, Zpz_sc00522.1.g00260.1.am.mkhc, Zpz_sc01256.1.g00040.1.sm.mk, Zpz_sc00039.1.g00280.1.am.mk, Zpz_sc00161.1.g00420.1.am.mk, Zpz_sc02285.1.g00170.1.am.mk, Zpz_sc01683.1.g00170.1.es.mkhc, Zpz_sc04374.1.g00050.1.am.mk, Zpz_sc04520.1.g00010.1.am.mk, Zpz_sc01151.1.g00090.1.sm.mk, Zpz_sc00288.1.g00260.1.am.mk, Zpz_sc04834.1.g00030.1.sm.mkhc, Zpz_sc01858.1.g00090.1.am.mk, Zpz_sc00011.1.g00830.1.am.mkhc, Zpz_sc01058.1.g00200.1.sm.mk, Zpz_sc00211.1.g00040.1.am.mk, Zpz_sc00684.1.g00130.1.am.mk, Zpz_sc00470.1.g00020.1.am.mk, Zpz_sc01023.1.g00010.1.sm.mkhc, Zpz_sc01797.1.g00020.1.am.mk, Zpz_sc00161.1.g00150.1.am.mk, Zpz_sc02633.1.g00050.1.sm.mk, Zpz_sc02187.1.g00030.1.am.mk, Zpz_sc00076.1.g00230.1.am.mk, Zpz_sc00521.1.g00130.1.sm.mk,
Zpz_sc00223.1.g00270.1.am.mkhc, Zpz_sc01413.1.g00110.1.am.mk, Zpz_sc05623.1.g00020.1.sm.mk, Zpz_sc02828.1.g00030.1.sm.mk, Zpz_sc00358.1.g00430.1.sm.mkhc, Zpz_sc03885.1.g00050.1.am.mk, Zpz_sc00016.1.g00710.1.sm.mk, Zpz_sc00377.1.g00050.1.sm.mkhc, Zpz_sc01760.1.g00070.1.am.mk, Zpz_sc01295.1.g00090.1.am.mk, Zpz_sc00934.1.g00160.1.sm.mkhc, Zpz_sc01121.1.g00200.1.am.mk, Zpz_sc00349.1.g00160.1.am.mk, Zpz_sc00891.1.g00050.1.sm.mkhc, Zpz_sc01884.1.g00020.1.sm.mk, Zpz_sc00443.1.g00310.1.sm.mkhc, Zpz_sc00249.1.g00020.1.sm.mkhc, Zpz_sc00903.1.g00080.1.am.mk, Zpz_sc01044.1.g00040.1.am.mk, Zpz_sc00439.1.g00120.1.sm.mkhc, Zpz_sc01064.1.g00140.1.am.mk, Zpz_sc00120.1.g00360.1.sm.mk, Zpz_sc01056.1.g00130.1.am.mk, Zpz_sc02548.1.g00010.1.sm.mk, Zpz_sc00121.1.g00680.1.sm.mkhc,
Zpz_sc00337.1.g00050.1.sm.mk, Zpz_sc00027.1.g00730.1.sm.mkhc, Zpz_sc00661.1.g00090.1.sm.mkhc, Zpz_sc01935.1.g00050.1.am.mk, Zpz_sc01179.1.g00080.1.am.mk, Zpz_sc00029.1.g00270.1.sm.mkhc, Zpz_sc04120.1.g00030.1.am.mkhc, Zpz_sc00346.1.g00410.1.sm.mk, Zpz_sc01558.1.g00050.1.am.mk, Zpz_sc00522.1.g00090.1.sm.mkhc, Zpz_sc00070.1.g00170.1.sm.mk, Zpz_sc02210.1.g00030.1.sm.mkhc, Zpz_sc02528.1.g00010.1.am.mk, Zpz_sc02786.1.g00020.1.am.mkhc, Zpz_sc02108.1.g00050.1.am.mkhc, Zpz_sc03074.1.g00100.1.sm.mk, Zpz_sc00074.1.g00470.1.am.mk, Zpz_sc00530.1.g00260.1.sm.mk, Zpz_sc02913.1.g00020.1.am.mk, Zpz_sc00033.1.g00210.1.am.mk, Zpz_sc01885.1.g00060.1.am.mk, Zpz_sc00684.1.g00220.1.sm.mk, Zpz_sc00930.1.g00140.1.sm.mkhc, Zpz_sc00399.1.g00040.1.am.mk, Zpz_sc00314.1.g00480.1.am.mk,
Zpz_sc00438.1.g00100.1.am.mkhc, Zpz_sc03600.1.g00010.1.am.mk, Zpz_sc03377.1.g00070.1.am.mk, Zpz_sc02093.1.g00070.1.sm.mkhc, Zpz_sc01860.1.g00090.1.es.mkhc, Zpz_sc02852.1.g00050.1.sm.mk, Zpz_sc01122.1.g00110.1.sm.mkhc, Zpz_sc00025.1.g00090.1.sm.mkhc, Zpz_sc03950.1.g00010.1.sm.mk, Zpz_sc02515.1.g00030.1.am.mk, Zpz_sc00819.1.g00070.1.am.mkhc, Zpz_sc03569.1.g00030.1.am.mk, Zpz_sc02217.1.g00010.1.am.mk, Zpz_sc00308.1.g00080.1.sm.mkhc, Zpz_sc00847.1.g00150.1.am.mk, Zpz_sc00053.1.g00470.1.am.mkhc, Zpz_sc01252.1.g00020.1.am.mk, Zpz_sc01005.1.g00110.1.sm.mk, Zpz_sc03024.1.g00060.1.am.mk, Zpz_sc00284.1.g00250.1.sm.mkhc, Zpz_sc00944.1.g00060.1.sm.mkhc, Zpz_sc00362.1.g00080.1.sm.mkhc, Zpz_sc03357.1.g00050.1.am.mk, Zpz_sc05356.1.g00010.1.sm.mk, Zpz_sc00246.1.g00390.1.sm.mkhc,
Zpz_sc00390.1.g00100.1.sm.mk, Zpz_sc00738.1.g00140.1.am.mk, Zpz_sc01476.1.g00030.1.sm.mkhc, Zpz_sc01080.1.g00010.1.sm.mkhc, Zpz_sc00125.1.g00350.1.sm.mkhc, Zpz_sc00123.1.g00140.1.sm.mk, Zpz_sc00426.1.g00330.1.sm.mk, Zpz_sc01674.1.g00050.1.am.mk, Zpz_sc01333.1.g00030.1.es.mkhc, Zpz_sc02174.1.g00110.1.sm.mkhc, Zpz_sc05220.1.g00020.1.am.mk, Zpz_sc01332.1.g00030.1.am.mk, Zpz_sc01663.1.g00100.1.sm.mkhc, Zpz_sc03557.1.g00040.1.sm.mk, Zpz_sc01611.1.g00120.1.am.mk, Zpz_sc00944.1.g00020.1.am.mk, Zpz_sc01543.1.g00040.1.am.mk, Zpz_sc01562.1.g00070.1.am.mk, Zpz_sc00382.1.g00050.1.sm.mkhc, Zpz_sc04503.1.g00020.1.es.mkhc, Zpz_sc02001.1.g00040.1.am.mkhc, Zpz_sc00308.1.g00130.1.sm.mk, Zpz_sc00020.1.g00640.1.sm.mkhc, Zpz_sc03434.1.g00040.1.am.mk, Zpz_sc00802.1.g00070.1.am.mk,
Zpz_sc00177.1.g00210.1.am.mkhc, Zpz_sc00908.1.g00150.1.am.mkhc, Zpz_sc00026.1.g00410.1.am.mk, Zpz_sc05488.1.g00010.1.am.mk, Zpz_sc02156.1.g00140.1.sm.mk, Zpz_sc00334.1.g00220.1.sm.mk, Zpz_sc00865.1.g00070.1.sm.mkhc, Zpz_sc01713.1.g00110.1.am.mk, Zpz_sc02493.1.g00010.1.sm.mk, Zpz_sc00747.1.g00010.1.am.mk, Zpz_sc01112.1.g00120.1.sm.mkhc, Zpz_sc00232.1.g00560.1.am.mk, Zpz_sc00859.1.g00070.1.sm.mk, Zpz_sc00299.1.g00190.1.am.mk, Zpz_sc00017.1.g00280.1.am.mk, Zpz_sc01121.1.g00190.1.am.mk, Zpz_sc01196.1.g00240.1.sm.mkhc, Zpz_sc05196.1.g00010.1.sm.mkhc, Zpz_sc00951.1.g00110.1.sm.mk, Zpz_sc00833.1.g00010.1.am.mk, Zpz_sc00549.1.g00060.1.sm.mkhc, Zpz_sc00668.1.g00140.1.am.mk, Zpz_sc01235.1.g00200.1.sm.mkhc, Zpz_sc00514.1.g00140.1.sm.mkhc, Zpz_sc01226.1.g00080.1.sm.mk,
Zpz_sc01201.1.g00010.1.sm.mkhc, Zpz_sc00779.1.g00090.1.am.mkhc, Zpz_sc00638.1.g00060.1.am.mk, Zpz_sc00150.1.g00260.1.am.mk, Zpz_sc01611.1.g00040.1.sm.mkhc, Zpz_sc04335.1.g00010.1.am.mk, Zpz_sc00890.1.g00070.1.sm.mkhc, Zpz_sc00442.1.g00020.1.sm.mk, Zpz_sc00016.1.g00520.1.sm.mkhc, Zpz_sc00685.1.g00090.1.am.mk, Zpz_sc00706.1.g00100.1.am.mk, Zpz_sc00264.1.g00190.1.am.mk, Zpz_sc03052.1.g00020.1.sm.mkhc, Zpz_sc04393.1.g00020.1.sm.mk, Zpz_sc00007.1.g01430.1.sm.mk, Zpz_sc02036.1.g00080.1.sm.mkhc, Zpz_sc01633.1.g00040.1.am.mk, Zpz_sc00199.1.g00120.1.am.mk, Zpz_sc00026.1.g01160.1.sm.mkhc, Zpz_sc00232.1.g00470.1.sm.mk, Zpz_sc02230.1.g00030.1.sm.mkhc, Zpz_sc05684.1.g00020.1.sm.mk, Zpz_sc00631.1.g00130.1.am.mk, Zpz_sc01294.1.g00040.1.sm.mkhc, Zpz_sc00733.1.g00030.1.am.mkhc,
Zpz_sc00406.1.g00220.1.sm.mkhc, Zpz_sc01128.1.g00090.1.sm.mkhc, Zpz_sc00024.1.g00520.1.sm.mk, Zpz_sc00426.1.g00320.1.sm.mk, Zpz_sc00115.1.g00470.1.sm.mk, Zpz_sc02370.1.g00020.1.es.mkhc, Zpz_sc01443.1.g00140.1.sm.mkhc, Zpz_sc05929.1.g00020.1.am.mk, Zpz_sc00218.1.g00180.1.sm.mk, Zpz_sc02091.1.g00020.1.am.mk, Zpz_sc01296.1.g00230.1.sm.mk, Zpz_sc03719.1.g00010.1.sm.mk, Zpz_sc00143.1.g00310.1.sm.mkhc, Zpz_sc06046.1.g00020.1.am.mk, Zpz_sc00030.1.g00710.1.am.mk, Zpz_sc00209.1.g00360.1.am.mk, Zpz_sc00043.1.g00140.1.am.mk, Zpz_sc00103.1.g00070.1.am.mkhc, Zpz_sc02181.1.g00130.1.sm.mkhc, Zpz_sc04218.1.g00020.1.am.mk, Zpz_sc01478.1.g00010.1.sm.mkhc, Zpz_sc00511.1.g00250.1.am.mk, Zpz_sc01491.1.g00040.1.am.mk, Zpz_sc01657.1.g00150.1.sm.mkhc, Zpz_sc04148.1.g00010.1.am.mk,
Zpz_sc01753.1.g00020.1.sm.mk, Zpz_sc00307.1.g00080.1.sm.mk, Zpz_sc00273.1.g00270.1.sm.mk, Zpz_sc00119.1.g00090.1.sm.mk, Zpz_sc00957.1.g00220.1.sm.mk, Zpz_sc01352.1.g00110.1.sm.mk, Zpz_sc00061.1.g00150.1.am.mk, Zpz_sc03587.1.g00050.1.sm.mk, Zpz_sc01309.1.g00150.1.sm.mkhc, Zpz_sc01476.1.g00090.1.am.mk, Zpz_sc00453.1.g00040.1.am.mkhc, Zpz_sc01578.1.g00190.1.sm.mkhc, Zpz_sc00336.1.g00340.1.am.mk, Zpz_sc00022.1.g00070.1.am.mk, Zpz_sc00271.1.g00110.1.sm.mk, Zpz_sc00563.1.g00040.1.sm.mkhc, Zpz_sc00001.1.g01490.1.sm.mkhc, Zpz_sc03771.1.g00050.1.am.mk, Zpz_sc00849.1.g00200.1.sm.mkhc, Zpz_sc01812.1.g00060.1.am.mkhc, Zpz_sc02131.1.g00100.1.sm.mk, Zpz_sc01221.1.g00170.1.am.mk, Zpz_sc00257.1.g00120.1.am.mk, Zpz_sc00006.1.g00380.1.am.mk, Zpz_sc03109.1.g00040.1.am.mk,
Zpz_sc00682.1.g00090.1.am.mk, Zpz_sc00074.1.g00170.1.sm.mk, Zpz_sc00531.1.g00040.1.am.mk, Zpz_sc01388.1.g00050.1.sm.mkhc, Zpz_sc00675.1.g00170.1.sm.mkhc, Zpz_sc01254.1.g00040.1.am.mk, Zpz_sc00316.1.g00100.1.am.mk, Zpz_sc02434.1.g00030.1.am.mk, Zpz_sc00007.1.g00840.1.sm.mk, Zpz_sc00024.1.g00050.1.am.mk, Zpz_sc02524.1.g00010.1.am.mk, Zpz_sc00022.1.g00350.1.sm.mk, Zpz_sc00650.1.g00330.1.am.mk, Zpz_sc00045.1.g00170.1.am.mkhc, Zpz_sc02447.1.g00100.1.sm.mk, Zpz_sc03353.1.g00030.1.sm.mkhc, Zpz_sc00016.1.g01210.1.sm.mkhc, Zpz_sc01410.1.g00020.1.am.mk, Zpz_sc00055.1.g00740.1.sm.mkhc, Zpz_sc00197.1.g00380.1.am.mk, Zpz_sc01443.1.g00040.1.sm.mk, Zpz_sc00685.1.g00140.1.am.mk, Zpz_sc02594.1.g00090.1.sm.mkhc, Zpz_sc01466.1.g00060.1.am.mk, Zpz_sc00573.1.g00100.1.sm.mk
